Threonine and Lysine Metabolism in Marinilactibacillus piezotolerans Marseille P2378
Subsystem of EMBL GEMs Marinilactibacillus piezotolerans Marseille P2378, a genome-scale metabolic model of Marinilactibacillus piezotolerans Marseille P2378. It holds 10 reactions and 11 genes.
The model file names no subsystems; reactions are grouped by the subsystem or pathway that their identifiers have in BiGG, VMH, KEGG or MetaCyc, so a group may be only a fragment of its pathway.

reaction | equation | compartment | EC | gene rule | PMID
Aspartate-semialdehyde dehydrogenase | L-Aspartate 4-semialdehyde + Nicotinamide adenine dinucleotide phosphate + Phosphate ⇌ 4-Phospho-L-aspartate + H+ + Nicotinamide adenine dinucleotide phosphate - reduced | cytosol | 1.2.1.11 | WP_080146456.1 | -
Aspartate kinase | L-Aspartate + ATP ⇌ 4-Phospho-L-aspartate + ADP | cytosol | 2.7.2.4 | WP_080146457.1 | -
L-allo-threonine dehydrogenase | L-Allo-threonine + Nicotinamide adenine dinucleotide phosphate ⇌ L-2-Amino-3-oxobutanoate + H+ + Nicotinamide adenine dinucleotide phosphate - reduced | cytosol | 1.1.1.381 | WP_080146353.1 | -
Dihydrodipicolinate synthase | L-Aspartate 4-semialdehyde + Pyruvate → 2,3-Dihydrodipicolinate + H+ + 2 H2O | cytosol | - | WP_080146455.1 | -
Dihydrodipicolinate reductase (NADPH) | 2,3-Dihydrodipicolinate + H+ + Nicotinamide adenine dinucleotide phosphate - reduced → Nicotinamide adenine dinucleotide phosphate + 2,3,4,5-Tetrahydrodipicolinate | cytosol | 1.3.1.26 | WP_080146454.1 | -
Tetrahydrodipicolinate succinylase | H2O + Succinyl-CoA + 2,3,4,5-Tetrahydrodipicolinate → Coenzyme A + N-Succinyl-2-L-amino-6-oxoheptanedioate | cytosol | 2.3.1.117 | WP_080146453.1 | -
Succinyldiaminopimelate transaminase | 2-Oxoglutarate + N-Succinyl-LL-2,6-diaminoheptanedioate ⇌ L-Glutamate + N-Succinyl-2-L-amino-6-oxoheptanedioate | cytosol | 2.6.1.17 | WP_080147237.1 | -
Succinyl-diaminopimelate desuccinylase | H2O + N-Succinyl-LL-2,6-diaminoheptanedioate → LL-2,6-Diaminoheptanedioate + Succinate | cytosol | 3.5.1.18 | WP_080146004.1 or WP_080146048.1 or WP_080146806.1 | -
Diaminopimelate epimerase | LL-2,6-Diaminoheptanedioate ⇌ Meso-2,6-Diaminoheptanedioate | cytosol | 5.1.1.7 | - | -
Diaminopimelate decarboxylase | Meso-2,6-Diaminoheptanedioate + H+ → CO2 + L-Lysine | cytosol | 4.1.1.20 | WP_080146313.1 | -